Spermidine biosynthesis in Rhodomicrobium vannielii ATCC 17100

Class: Amine and polyamine biosynthesis. Proteins placed by automatic annotation (unreviewed entries).

Sub-pathway: spermidine from putrescine
Step 1 of 1: spermidine synthase (EC 2.5.1.16). Genes: speE (Rvan_1982, E3I1C6)
  S-adenosyl 3-(methylsulfanyl)propylamine + putrescine = S-methyl-5'-thioadenosine + spermidine + H(+) [RHEA:12721]
